WALNUT_00013489 targets (part 3 of 3)
Juglans regia, PlantRegMap

Method: promoter scan with the factor's binding motif, no further support

Genes with the motif in their promoter, continued:
WALNUT_00020611, WALNUT_00020617, WALNUT_00020618, WALNUT_00020626, WALNUT_00020634, WALNUT_00020645, WALNUT_00020662, WALNUT_00020663, WALNUT_00020664, WALNUT_00020668, WALNUT_00020698, WALNUT_00020707, WALNUT_00020728, WALNUT_00020734, WALNUT_00020743, WALNUT_00020745, WALNUT_00020746, WALNUT_00020751, WALNUT_00020757, WALNUT_00020769, WALNUT_00020781, WALNUT_00020806, WALNUT_00020814, WALNUT_00020816, WALNUT_00020822,
WALNUT_00020828, WALNUT_00020831, WALNUT_00020836, WALNUT_00020838, WALNUT_00020840, WALNUT_00020853, WALNUT_00020862, WALNUT_00020863, WALNUT_00020864, WALNUT_00020875, WALNUT_00020893, WALNUT_00020909, WALNUT_00020917, WALNUT_00020923, WALNUT_00020930, WALNUT_00020934, WALNUT_00020937, WALNUT_00020938, WALNUT_00020939, WALNUT_00020946, WALNUT_00020952, WALNUT_00020963, WALNUT_00020970, WALNUT_00020972, WALNUT_00020976,
WALNUT_00021016, WALNUT_00021039, WALNUT_00021054, WALNUT_00021055, WALNUT_00021058, WALNUT_00021064, WALNUT_00021069, WALNUT_00021075, WALNUT_00021076, WALNUT_00021090, WALNUT_00021095, WALNUT_00021097, WALNUT_00021102, WALNUT_00021103, WALNUT_00021106, WALNUT_00021125, WALNUT_00021127, WALNUT_00021128, WALNUT_00021140, WALNUT_00021150, WALNUT_00021176, WALNUT_00021199, WALNUT_00021204, WALNUT_00021214, WALNUT_00021218,
WALNUT_00021219, WALNUT_00021222, WALNUT_00021224, WALNUT_00021226, WALNUT_00021231, WALNUT_00021232, WALNUT_00021240, WALNUT_00021257, WALNUT_00021258, WALNUT_00021261, WALNUT_00021269, WALNUT_00021282, WALNUT_00021287, WALNUT_00021289, WALNUT_00021303, WALNUT_00021307, WALNUT_00021318, WALNUT_00021321, WALNUT_00021323, WALNUT_00021339, WALNUT_00021341, WALNUT_00021342, WALNUT_00021351, WALNUT_00021360, WALNUT_00021362,
WALNUT_00021367, WALNUT_00021371, WALNUT_00021376, WALNUT_00021378, WALNUT_00021385, WALNUT_00021400, WALNUT_00021404, WALNUT_00021414, WALNUT_00021416, WALNUT_00021446, WALNUT_00021448, WALNUT_00021452, WALNUT_00021457, WALNUT_00021470, WALNUT_00021477, WALNUT_00021481, WALNUT_00021505, WALNUT_00021506, WALNUT_00021530, WALNUT_00021534, WALNUT_00021543, WALNUT_00021560, WALNUT_00021567, WALNUT_00021569, WALNUT_00021574,
WALNUT_00021579, WALNUT_00021585, WALNUT_00021586, WALNUT_00021588, WALNUT_00021592, WALNUT_00021595, WALNUT_00021600, WALNUT_00021613, WALNUT_00021619, WALNUT_00021623, WALNUT_00021629, WALNUT_00021631, WALNUT_00021641, WALNUT_00021644, WALNUT_00021646, WALNUT_00021647, WALNUT_00021648, WALNUT_00021656, WALNUT_00021661, WALNUT_00021665, WALNUT_00021667, WALNUT_00021669, WALNUT_00021676, WALNUT_00021677, WALNUT_00021679,
WALNUT_00021702, WALNUT_00021706, WALNUT_00021707, WALNUT_00021714, WALNUT_00021724, WALNUT_00021733, WALNUT_00021738, WALNUT_00021739, WALNUT_00021743, WALNUT_00021745, WALNUT_00021747, WALNUT_00021759, WALNUT_00021766, WALNUT_00021767, WALNUT_00021793, WALNUT_00021795, WALNUT_00021797, WALNUT_00021799, WALNUT_00021802, WALNUT_00021812, WALNUT_00021825, WALNUT_00021843, WALNUT_00021847, WALNUT_00021863, WALNUT_00021868,
WALNUT_00021881, WALNUT_00021887, WALNUT_00021891, WALNUT_00021892, WALNUT_00021898, WALNUT_00021900, WALNUT_00021904, WALNUT_00021906, WALNUT_00021908, WALNUT_00021915, WALNUT_00021920, WALNUT_00021923, WALNUT_00021931, WALNUT_00021933, WALNUT_00021935, WALNUT_00021936, WALNUT_00021945, WALNUT_00021948, WALNUT_00021952, WALNUT_00021955, WALNUT_00021965, WALNUT_00021967, WALNUT_00021972, WALNUT_00021978, WALNUT_00021990,
WALNUT_00021992, WALNUT_00022006, WALNUT_00022009, WALNUT_00022019, WALNUT_00022021, WALNUT_00022029, WALNUT_00022035, WALNUT_00022050, WALNUT_00022054, WALNUT_00022058, WALNUT_00022073, WALNUT_00022080, WALNUT_00022084, WALNUT_00022086, WALNUT_00022093, WALNUT_00022098, WALNUT_00022102, WALNUT_00022109, WALNUT_00022110, WALNUT_00022114, WALNUT_00022125, WALNUT_00022128, WALNUT_00022144, WALNUT_00022147, WALNUT_00022149,
WALNUT_00022154, WALNUT_00022157, WALNUT_00022178, WALNUT_00022179, WALNUT_00022185, WALNUT_00022189, WALNUT_00022209, WALNUT_00022210, WALNUT_00022212, WALNUT_00022214, WALNUT_00022216, WALNUT_00022218, WALNUT_00022235, WALNUT_00022241, WALNUT_00022246, WALNUT_00022249, WALNUT_00022251, WALNUT_00022279, WALNUT_00022291, WALNUT_00022293, WALNUT_00022296, WALNUT_00022298, WALNUT_00022310, WALNUT_00022321, WALNUT_00022333,
WALNUT_00022334, WALNUT_00022341, WALNUT_00022342, WALNUT_00022343, WALNUT_00022349, WALNUT_00022352, WALNUT_00022355, WALNUT_00022363, WALNUT_00022368, WALNUT_00022370, WALNUT_00022380, WALNUT_00022382, WALNUT_00022391, WALNUT_00022395, WALNUT_00022405, WALNUT_00022410, WALNUT_00022412, WALNUT_00022433, WALNUT_00022454, WALNUT_00022460, WALNUT_00022467, WALNUT_00022475, WALNUT_00022476, WALNUT_00022479, WALNUT_00022505,
WALNUT_00022523, WALNUT_00022530, WALNUT_00022554, WALNUT_00022567, WALNUT_00022569, WALNUT_00022570, WALNUT_00022577, WALNUT_00022589, WALNUT_00022600, WALNUT_00022609, WALNUT_00022616, WALNUT_00022617, WALNUT_00022618, WALNUT_00022626, WALNUT_00022627, WALNUT_00022634, WALNUT_00022635, WALNUT_00022639, WALNUT_00022661, WALNUT_00022663, WALNUT_00022677, WALNUT_00022684, WALNUT_00022685, WALNUT_00022690, WALNUT_00022696,
WALNUT_00022700, WALNUT_00022702, WALNUT_00022722, WALNUT_00022731, WALNUT_00022736, WALNUT_00022756, WALNUT_00022763, WALNUT_00022770, WALNUT_00022804, WALNUT_00022805, WALNUT_00022815, WALNUT_00022822, WALNUT_00022826, WALNUT_00022830, WALNUT_00022831, WALNUT_00022840, WALNUT_00022850, WALNUT_00022861, WALNUT_00022865, WALNUT_00022867, WALNUT_00022873, WALNUT_00022876, WALNUT_00022886, WALNUT_00022897, WALNUT_00022917,
WALNUT_00022918, WALNUT_00022927, WALNUT_00022928, WALNUT_00022944, WALNUT_00022946, WALNUT_00022955, WALNUT_00022964, WALNUT_00022985, WALNUT_00022987, WALNUT_00022990, WALNUT_00022994, WALNUT_00023006, WALNUT_00023012, WALNUT_00023042, WALNUT_00023046, WALNUT_00023047, WALNUT_00023070, WALNUT_00023075, WALNUT_00023088, WALNUT_00023093, WALNUT_00023105, WALNUT_00023116, WALNUT_00023121, WALNUT_00023130, WALNUT_00023144,
WALNUT_00023157, WALNUT_00023161, WALNUT_00023172, WALNUT_00023194, WALNUT_00023201, WALNUT_00023216, WALNUT_00023220, WALNUT_00023224, WALNUT_00023235, WALNUT_00023241, WALNUT_00023251, WALNUT_00023255, WALNUT_00023256, WALNUT_00023261, WALNUT_00023267, WALNUT_00023269, WALNUT_00023270, WALNUT_00023280, WALNUT_00023282, WALNUT_00023290, WALNUT_00023292, WALNUT_00023299, WALNUT_00023300, WALNUT_00023301, WALNUT_00023302,
WALNUT_00023304, WALNUT_00023310, WALNUT_00023318, WALNUT_00023335, WALNUT_00023338, WALNUT_00023341, WALNUT_00023344, WALNUT_00023345, WALNUT_00023347, WALNUT_00023353, WALNUT_00023378, WALNUT_00023390, WALNUT_00023391, WALNUT_00023395, WALNUT_00023398, WALNUT_00023420, WALNUT_00023428, WALNUT_00023431, WALNUT_00023434, WALNUT_00023438, WALNUT_00023439, WALNUT_00023440, WALNUT_00023451, WALNUT_00023458, WALNUT_00023469,
WALNUT_00023493, WALNUT_00023498, WALNUT_00023499, WALNUT_00023509, WALNUT_00023511, WALNUT_00023522, WALNUT_00023528, WALNUT_00023544, WALNUT_00023548, WALNUT_00023554, WALNUT_00023555, WALNUT_00023563, WALNUT_00023565, WALNUT_00023575, WALNUT_00023578, WALNUT_00023587, WALNUT_00023594, WALNUT_00023600, WALNUT_00023604, WALNUT_00023607, WALNUT_00023611, WALNUT_00023618, WALNUT_00023619, WALNUT_00023624, WALNUT_00023632,
WALNUT_00023641, WALNUT_00023650, WALNUT_00023653, WALNUT_00023666, WALNUT_00023670, WALNUT_00023676, WALNUT_00023677, WALNUT_00023680, WALNUT_00023685, WALNUT_00023692, WALNUT_00023697, WALNUT_00023698, WALNUT_00023707, WALNUT_00023720, WALNUT_00023721, WALNUT_00023725, WALNUT_00023727, WALNUT_00023740, WALNUT_00023750, WALNUT_00023758, WALNUT_00023782, WALNUT_00023796, WALNUT_00023799, WALNUT_00023800, WALNUT_00023801,
WALNUT_00023802, WALNUT_00023822, WALNUT_00023826, WALNUT_00023831, WALNUT_00023836, WALNUT_00023838, WALNUT_00023849, WALNUT_00023855, WALNUT_00023856, WALNUT_00023857, WALNUT_00023859, WALNUT_00023863, WALNUT_00023874, WALNUT_00023881, WALNUT_00023882, WALNUT_00023885, WALNUT_00023901, WALNUT_00023914, WALNUT_00023921, WALNUT_00023924, WALNUT_00023944, WALNUT_00023952, WALNUT_00023956, WALNUT_00023966, WALNUT_00023989,
WALNUT_00023996, WALNUT_00023997, WALNUT_00024001, WALNUT_00024006, WALNUT_00024021, WALNUT_00024031, WALNUT_00024033, WALNUT_00024037, WALNUT_00024047, WALNUT_00024060, WALNUT_00024061, WALNUT_00024070, WALNUT_00024079, WALNUT_00024091, WALNUT_00024104, WALNUT_00024109, WALNUT_00024115, WALNUT_00024118, WALNUT_00024124, WALNUT_00024127, WALNUT_00024129, WALNUT_00024131, WALNUT_00024137, WALNUT_00024142, WALNUT_00024143,
WALNUT_00024144, WALNUT_00024153, WALNUT_00024167, WALNUT_00024168, WALNUT_00024181, WALNUT_00024186, WALNUT_00024205, WALNUT_00024210, WALNUT_00024224, WALNUT_00024225, WALNUT_00024229, WALNUT_00024235, WALNUT_00024242, WALNUT_00024249, WALNUT_00024252, WALNUT_00024253, WALNUT_00024260, WALNUT_00024269, WALNUT_00024274, WALNUT_00024277, WALNUT_00024278, WALNUT_00024286, WALNUT_00024315, WALNUT_00024322, WALNUT_00024330,
WALNUT_00024343, WALNUT_00024349, WALNUT_00024350, WALNUT_00024372, WALNUT_00024386, WALNUT_00024391, WALNUT_00024392, WALNUT_00024404, WALNUT_00024411, WALNUT_00024416, WALNUT_00024420, WALNUT_00024425, WALNUT_00024426, WALNUT_00024429, WALNUT_00024430, WALNUT_00024450, WALNUT_00024454, WALNUT_00024455, WALNUT_00024456, WALNUT_00024482, WALNUT_00024483, WALNUT_00024496, WALNUT_00024516, WALNUT_00024525, WALNUT_00024526,
WALNUT_00024530, WALNUT_00024538, WALNUT_00024547, WALNUT_00024559, WALNUT_00024572, WALNUT_00024584, WALNUT_00024585, WALNUT_00024589, WALNUT_00024591, WALNUT_00024595, WALNUT_00024600, WALNUT_00024615, WALNUT_00024618, WALNUT_00024629, WALNUT_00024634, WALNUT_00024643, WALNUT_00024649, WALNUT_00024656, WALNUT_00024662, WALNUT_00024669, WALNUT_00024675, WALNUT_00024690, WALNUT_00024691, WALNUT_00024695, WALNUT_00024699,
WALNUT_00024709, WALNUT_00024713, WALNUT_00024729, WALNUT_00024731, WALNUT_00024736, WALNUT_00024737, WALNUT_00024739, WALNUT_00024742, WALNUT_00024745, WALNUT_00024754, WALNUT_00024760, WALNUT_00024762, WALNUT_00024775, WALNUT_00024781, WALNUT_00024784, WALNUT_00024787, WALNUT_00024788, WALNUT_00024798, WALNUT_00024800, WALNUT_00024803, WALNUT_00024804, WALNUT_00024805, WALNUT_00024812, WALNUT_00024814, WALNUT_00024816,
WALNUT_00024817, WALNUT_00024831, WALNUT_00024833, WALNUT_00024836, WALNUT_00024837, WALNUT_00024839, WALNUT_00024840, WALNUT_00024841, WALNUT_00024845, WALNUT_00024863, WALNUT_00024868, WALNUT_00024869, WALNUT_00024874, WALNUT_00024895, WALNUT_00024909, WALNUT_00024912, WALNUT_00024925, WALNUT_00024930, WALNUT_00024938, WALNUT_00024939, WALNUT_00024941, WALNUT_00024968, WALNUT_00024969, WALNUT_00024975, WALNUT_00024988,
WALNUT_00025001, WALNUT_00025003, WALNUT_00025004, WALNUT_00025027, WALNUT_00025031, WALNUT_00025035, WALNUT_00025037, WALNUT_00025042, WALNUT_00025045, WALNUT_00025046, WALNUT_00025054, WALNUT_00025055, WALNUT_00025072, WALNUT_00025085, WALNUT_00025087, WALNUT_00025093, WALNUT_00025104, WALNUT_00025115, WALNUT_00025116, WALNUT_00025117, WALNUT_00025118, WALNUT_00025119, WALNUT_00025120, WALNUT_00025125, WALNUT_00025127,
WALNUT_00025128, WALNUT_00025150, WALNUT_00025153, WALNUT_00025154, WALNUT_00025156, WALNUT_00025170, WALNUT_00025173, WALNUT_00025177, WALNUT_00025191, WALNUT_00025194, WALNUT_00025202, WALNUT_00025204, WALNUT_00025209, WALNUT_00025217, WALNUT_00025219, WALNUT_00025230, WALNUT_00025240, WALNUT_00025255, WALNUT_00025256, WALNUT_00025257, WALNUT_00025259, WALNUT_00025276, WALNUT_00025279, WALNUT_00025297, WALNUT_00025306,
WALNUT_00025308, WALNUT_00025310, WALNUT_00025322, WALNUT_00025323, WALNUT_00025332, WALNUT_00025352, WALNUT_00025358, WALNUT_00025361, WALNUT_00025362, WALNUT_00025378, WALNUT_00025382, WALNUT_00025393, WALNUT_00025401, WALNUT_00025408, WALNUT_00025417, WALNUT_00025421, WALNUT_00025423, WALNUT_00025440, WALNUT_00025448, WALNUT_00025453, WALNUT_00025471, WALNUT_00025474, WALNUT_00025478, WALNUT_00025481, WALNUT_00025493,
WALNUT_00025498, WALNUT_00025516, WALNUT_00025530, WALNUT_00025544, WALNUT_00025545, WALNUT_00025546, WALNUT_00025549, WALNUT_00025550, WALNUT_00025562, WALNUT_00025565, WALNUT_00025567, WALNUT_00025569, WALNUT_00025595, WALNUT_00025607, WALNUT_00025610, WALNUT_00025622, WALNUT_00025631, WALNUT_00025635, WALNUT_00025650, WALNUT_00025655, WALNUT_00025661, WALNUT_00025662, WALNUT_00025663, WALNUT_00025671, WALNUT_00025675,
WALNUT_00025702, WALNUT_00025703, WALNUT_00025718, WALNUT_00025719, WALNUT_00025720, WALNUT_00025724, WALNUT_00025736, WALNUT_00025738, WALNUT_00025739, WALNUT_00025752, WALNUT_00025768, WALNUT_00025782, WALNUT_00025783, WALNUT_00025799, WALNUT_00025800, WALNUT_00025803, WALNUT_00025811, WALNUT_00025812, WALNUT_00025816, WALNUT_00025823, WALNUT_00025828, WALNUT_00025846, WALNUT_00025862, WALNUT_00025865, WALNUT_00025866,
WALNUT_00025869, WALNUT_00025870, WALNUT_00025875, WALNUT_00025879, WALNUT_00025887, WALNUT_00025891, WALNUT_00025898, WALNUT_00025902, WALNUT_00025905, WALNUT_00025916, WALNUT_00025937, WALNUT_00025938, WALNUT_00025941, WALNUT_00025944, WALNUT_00025961, WALNUT_00025963, WALNUT_00025978, WALNUT_00025988, WALNUT_00026008, WALNUT_00026015, WALNUT_00026018, WALNUT_00026021, WALNUT_00026039, WALNUT_00026042, WALNUT_00026044,
WALNUT_00026045, WALNUT_00026052, WALNUT_00026060, WALNUT_00026068, WALNUT_00026072, WALNUT_00026076, WALNUT_00026077, WALNUT_00026083, WALNUT_00026084, WALNUT_00026086, WALNUT_00026087, WALNUT_00026088, WALNUT_00026100, WALNUT_00026105, WALNUT_00026120, WALNUT_00026133, WALNUT_00026161, WALNUT_00026167, WALNUT_00026168, WALNUT_00026182, WALNUT_00026186, WALNUT_00026188, WALNUT_00026207, WALNUT_00026209, WALNUT_00026213,
WALNUT_00026223, WALNUT_00026226, WALNUT_00026234, WALNUT_00026251, WALNUT_00026253, WALNUT_00026259, WALNUT_00026260, WALNUT_00026263, WALNUT_00026286, WALNUT_00026290, WALNUT_00026291, WALNUT_00026295, WALNUT_00026298, WALNUT_00026304, WALNUT_00026315, WALNUT_00026319, WALNUT_00026330, WALNUT_00026347, WALNUT_00026358, WALNUT_00026367, WALNUT_00026384, WALNUT_00026386, WALNUT_00026396, WALNUT_00026398, WALNUT_00026409,
WALNUT_00026426, WALNUT_00026434, WALNUT_00026436, WALNUT_00026437, WALNUT_00026440, WALNUT_00026442, WALNUT_00026467, WALNUT_00026478, WALNUT_00026480, WALNUT_00026487, WALNUT_00026491, WALNUT_00026507, WALNUT_00026513, WALNUT_00026522, WALNUT_00026524, WALNUT_00026531, WALNUT_00026536, WALNUT_00026540, WALNUT_00026548, WALNUT_00026570, WALNUT_00026572, WALNUT_00026577, WALNUT_00026583, WALNUT_00026589, WALNUT_00026595,
WALNUT_00026599, WALNUT_00026613, WALNUT_00026617, WALNUT_00026625, WALNUT_00026630, WALNUT_00026632, WALNUT_00026635, WALNUT_00026643, WALNUT_00026655, WALNUT_00026659, WALNUT_00026665, WALNUT_00026707, WALNUT_00026709, WALNUT_00026723, WALNUT_00026747, WALNUT_00026752, WALNUT_00026758, WALNUT_00026792, WALNUT_00026794, WALNUT_00026804, WALNUT_00026806, WALNUT_00026813, WALNUT_00026816, WALNUT_00026818, WALNUT_00026820,
WALNUT_00026826, WALNUT_00026845, WALNUT_00026877, WALNUT_00026884, WALNUT_00026904, WALNUT_00026905, WALNUT_00026917, WALNUT_00026920, WALNUT_00026941, WALNUT_00026976, WALNUT_00026992, WALNUT_00026993, WALNUT_00027010, WALNUT_00027011, WALNUT_00027029, WALNUT_00027041, WALNUT_00027042, WALNUT_00027070, WALNUT_00027083, WALNUT_00027091, WALNUT_00027093, WALNUT_00027099, WALNUT_00027103, WALNUT_00027113, WALNUT_00027135,
WALNUT_00027146, WALNUT_00027150, WALNUT_00027154, WALNUT_00027166, WALNUT_00027188, WALNUT_00027192, WALNUT_00027196, WALNUT_00027214, WALNUT_00027229, WALNUT_00027245, WALNUT_00027251, WALNUT_00027255, WALNUT_00027261, WALNUT_00027262, WALNUT_00027291, WALNUT_00027292, WALNUT_00027294, WALNUT_00027303, WALNUT_00027347, WALNUT_00027356, WALNUT_00027357, WALNUT_00027363, WALNUT_00027374, WALNUT_00027375, WALNUT_00027395,
WALNUT_00027401, WALNUT_00027418, WALNUT_00027419, WALNUT_00027454, WALNUT_00027458, WALNUT_00027475, WALNUT_00027476, WALNUT_00027478, WALNUT_00027479, WALNUT_00027486, WALNUT_00027517, WALNUT_00027519, WALNUT_00027522, WALNUT_00027530, WALNUT_00027545, WALNUT_00027554, WALNUT_00027557, WALNUT_00027566, WALNUT_00027575, WALNUT_00027579, WALNUT_00027582, WALNUT_00027587, WALNUT_00027596, WALNUT_00027599, WALNUT_00027613,
WALNUT_00027618, WALNUT_00027621, WALNUT_00027631, WALNUT_00027662, WALNUT_00027665, WALNUT_00027705, WALNUT_00027710, WALNUT_00027712, WALNUT_00027713, WALNUT_00027715, WALNUT_00027716, WALNUT_00027717, WALNUT_00027729, WALNUT_00027738, WALNUT_00027743, WALNUT_00027756, WALNUT_00027772, WALNUT_00027773, WALNUT_00027777, WALNUT_00027778, WALNUT_00027785, WALNUT_00027787, WALNUT_00027797, WALNUT_00027799, WALNUT_00027822,
WALNUT_00027837, WALNUT_00027842, WALNUT_00027847, WALNUT_00027862, WALNUT_00027865, WALNUT_00027901, WALNUT_00027903, WALNUT_00027905, WALNUT_00027932, WALNUT_00027933, WALNUT_00027940, WALNUT_00027943, WALNUT_00027955, WALNUT_00027974, WALNUT_00027981, WALNUT_00027982, WALNUT_00027997, WALNUT_00027998, WALNUT_00028001, WALNUT_00028002, WALNUT_00028003, WALNUT_00028015, WALNUT_00028017, WALNUT_00028019, WALNUT_00028021,
WALNUT_00028022, WALNUT_00028024, WALNUT_00028042, WALNUT_00028043, WALNUT_00028064, WALNUT_00028068, WALNUT_00028069, WALNUT_00028074, WALNUT_00028079, WALNUT_00028080, WALNUT_00028089, WALNUT_00028095, WALNUT_00028101, WALNUT_00028105, WALNUT_00028112, WALNUT_00028123, WALNUT_00028124, WALNUT_00028129, WALNUT_00028136, WALNUT_00028183, WALNUT_00028184, WALNUT_00028185, WALNUT_00028186, WALNUT_00028196, WALNUT_00028203,
WALNUT_00028205, WALNUT_00028219, WALNUT_00028220, WALNUT_00028235, WALNUT_00028243, WALNUT_00028250, WALNUT_00028252, WALNUT_00028256, WALNUT_00028263, WALNUT_00028273, WALNUT_00028282, WALNUT_00028292, WALNUT_00028310, WALNUT_00028318, WALNUT_00028321, WALNUT_00028329, WALNUT_00028335, WALNUT_00028339, WALNUT_00028345, WALNUT_00028353, WALNUT_00028370, WALNUT_00028374, WALNUT_00028381, WALNUT_00028390, WALNUT_00028399,
WALNUT_00028405, WALNUT_00028411, WALNUT_00028414, WALNUT_00028418, WALNUT_00028424, WALNUT_00028450, WALNUT_00028459, WALNUT_00028481, WALNUT_00028488, WALNUT_00028489, WALNUT_00028492, WALNUT_00028495, WALNUT_00028496, WALNUT_00028510, WALNUT_00028520, WALNUT_00028534, WALNUT_00028539, WALNUT_00028554, WALNUT_00028559, WALNUT_00028563, WALNUT_00028572, WALNUT_00028574, WALNUT_00028580, WALNUT_00028596, WALNUT_00028619,
WALNUT_00028626, WALNUT_00028627, WALNUT_00028631, WALNUT_00028634, WALNUT_00028635, WALNUT_00028636, WALNUT_00028646, WALNUT_00028659, WALNUT_00028664, WALNUT_00028671, WALNUT_00028707, WALNUT_00028717, WALNUT_00028742, WALNUT_00028746, WALNUT_00028762, WALNUT_00028765, WALNUT_00028777, WALNUT_00028779, WALNUT_00028785, WALNUT_00028799, WALNUT_00028800, WALNUT_00028810, WALNUT_00028814, WALNUT_00028816, WALNUT_00028825,
WALNUT_00028836, WALNUT_00028840, WALNUT_00028848, WALNUT_00028862, WALNUT_00028880, WALNUT_00028885, WALNUT_00028915, WALNUT_00028918, WALNUT_00028948, WALNUT_00028957, WALNUT_00028978, WALNUT_00028982, WALNUT_00028996, WALNUT_00029003, WALNUT_00029007, WALNUT_00029013, WALNUT_00029017, WALNUT_00029023, WALNUT_00029066, WALNUT_00029078, WALNUT_00029082, WALNUT_00029096, WALNUT_00029104, WALNUT_00029105, WALNUT_00029144,
WALNUT_00029145, WALNUT_00029146, WALNUT_00029152, WALNUT_00029156, WALNUT_00029161, WALNUT_00029178, WALNUT_00029182, WALNUT_00029201, WALNUT_00029207, WALNUT_00029210, WALNUT_00029215, WALNUT_00029218, WALNUT_00029231, WALNUT_00029232, WALNUT_00029243, WALNUT_00029259, WALNUT_00029264, WALNUT_00029265, WALNUT_00029281, WALNUT_00029289, WALNUT_00029311, WALNUT_00029313, WALNUT_00029320, WALNUT_00029364, WALNUT_00029366,
WALNUT_00029369, WALNUT_00029372, WALNUT_00029377, WALNUT_00029388, WALNUT_00029391, WALNUT_00029410, WALNUT_00029441, WALNUT_00029454, WALNUT_00029462, WALNUT_00029469, WALNUT_00029471, WALNUT_00029482, WALNUT_00029507, WALNUT_00029511, WALNUT_00029512, WALNUT_00029541, WALNUT_00029546, WALNUT_00029569, WALNUT_00029600, WALNUT_00029612, WALNUT_00029618, WALNUT_00029623, WALNUT_00029630, WALNUT_00029639, WALNUT_00029656,
WALNUT_00029666, WALNUT_00029670, WALNUT_00029672, WALNUT_00029679, WALNUT_00029693, WALNUT_00029694, WALNUT_00029695, WALNUT_00029701, WALNUT_00029713, WALNUT_00029724, WALNUT_00029733, WALNUT_00029735, WALNUT_00029751, WALNUT_00029770, WALNUT_00029772, WALNUT_00029775, WALNUT_00029782, WALNUT_00029788, WALNUT_00029789, WALNUT_00029794, WALNUT_00029802, WALNUT_00029806, WALNUT_00029815, WALNUT_00029825, WALNUT_00029829,
WALNUT_00029845, WALNUT_00029862, WALNUT_00029863, WALNUT_00029868, WALNUT_00029871, WALNUT_00029876, WALNUT_00029890, WALNUT_00029893, WALNUT_00029896, WALNUT_00029898, WALNUT_00029901, WALNUT_00029903, WALNUT_00029905, WALNUT_00029919, WALNUT_00029936, WALNUT_00029943, WALNUT_00029956, WALNUT_00029976, WALNUT_00029981, WALNUT_00029992, WALNUT_00029993, WALNUT_00030006, WALNUT_00030012, WALNUT_00030019, WALNUT_00030040,
WALNUT_00030042, WALNUT_00030050, WALNUT_00030051, WALNUT_00030058, WALNUT_00030098, WALNUT_00030111, WALNUT_00030119, WALNUT_00030124, WALNUT_00030125, WALNUT_00030130, WALNUT_00030134, WALNUT_00030147, WALNUT_00030159, WALNUT_00030169, WALNUT_00030170, WALNUT_00030171, WALNUT_00030204, WALNUT_00030216, WALNUT_00030255, WALNUT_00030260, WALNUT_00030270, WALNUT_00030274, WALNUT_00030288, WALNUT_00030318, WALNUT_00030319,
WALNUT_00030328, WALNUT_00030330, WALNUT_00030334, WALNUT_00030338, WALNUT_00030344, WALNUT_00030364, WALNUT_00030366, WALNUT_00030370, WALNUT_00030392, WALNUT_00030398, WALNUT_00030406, WALNUT_00030415, WALNUT_00030420, WALNUT_00030427, WALNUT_00030428, WALNUT_00030447, WALNUT_00030461, WALNUT_00030465, WALNUT_00030466, WALNUT_00030468, WALNUT_00030473, WALNUT_00030491, WALNUT_00030492, WALNUT_00030496, WALNUT_00030502,
WALNUT_00030517, WALNUT_00030533, WALNUT_00030534, WALNUT_00030538, WALNUT_00030549, WALNUT_00030578, WALNUT_00030585, WALNUT_00030588, WALNUT_00030593, WALNUT_00030601, WALNUT_00030613, WALNUT_00030618, WALNUT_00030636, WALNUT_00030667, WALNUT_00030668, WALNUT_00030677, WALNUT_00030683, WALNUT_00030707, WALNUT_00030715, WALNUT_00030718, WALNUT_00030722, WALNUT_00030723, WALNUT_00030735, WALNUT_00030736, WALNUT_00030752,
WALNUT_00030754, WALNUT_00030779, WALNUT_00030785, WALNUT_00030791, WALNUT_00030796, WALNUT_00030830, WALNUT_00030835, WALNUT_00030838, WALNUT_00030841, WALNUT_00030861, WALNUT_00030870, WALNUT_00030872, WALNUT_00030885, WALNUT_00030891, WALNUT_00030904, WALNUT_00030907, WALNUT_00030914, WALNUT_00030917, WALNUT_00030940, WALNUT_00030949, WALNUT_00030956, WALNUT_00030967, WALNUT_00030969, WALNUT_00030976, WALNUT_00030977,
WALNUT_00030985, WALNUT_00031003, WALNUT_00031005, WALNUT_00031012, WALNUT_00031013, WALNUT_00031018, WALNUT_00031069, WALNUT_00031074, WALNUT_00031078, WALNUT_00031080, WALNUT_00031102, WALNUT_00031129, WALNUT_00031143, WALNUT_00031192, WALNUT_00031196, WALNUT_00031210, WALNUT_00031211, WALNUT_00031216, WALNUT_00031222, WALNUT_00031224, WALNUT_00031225, WALNUT_00031227, WALNUT_00031230, WALNUT_00031235, WALNUT_00031240,
WALNUT_00031243, WALNUT_00031293, WALNUT_00031294, WALNUT_00031303, WALNUT_00031306, WALNUT_00031315, WALNUT_00031357, WALNUT_00031364, WALNUT_00031377, WALNUT_00031381, WALNUT_00031414, WALNUT_00031448, WALNUT_00031458, WALNUT_00031466, WALNUT_00031473, WALNUT_00031478, WALNUT_00031497, WALNUT_00031508, WALNUT_00031531, WALNUT_00031542, WALNUT_00031554, WALNUT_00031562, WALNUT_00031564, WALNUT_00031586, WALNUT_00031589,
WALNUT_00031600, WALNUT_00031611, WALNUT_00031631, WALNUT_00031633, WALNUT_00031673, WALNUT_00031680, WALNUT_00031729, WALNUT_00031731, WALNUT_00031749, WALNUT_00031754, WALNUT_00031777, WALNUT_00031785, WALNUT_00031795, WALNUT_00031817, WALNUT_00031818, WALNUT_00031830, WALNUT_00031837, WALNUT_00031847, WALNUT_00031862, WALNUT_00031881, WALNUT_00031892, WALNUT_00031912, WALNUT_00031921, WALNUT_00031924, WALNUT_00031949,
WALNUT_00031966, WALNUT_00031983, WALNUT_00032001, WALNUT_00032006, WALNUT_00032015, WALNUT_00032016, WALNUT_00032046, WALNUT_00032053, WALNUT_00032055, WALNUT_00032074, WALNUT_00032083, WALNUT_00032087, WALNUT_00032105, WALNUT_00032133, WALNUT_00032137, WALNUT_00032148, WALNUT_00032153, WALNUT_00032157, WALNUT_00032159, WALNUT_00032161, WALNUT_00032162, WALNUT_00032173, WALNUT_00032208, WALNUT_00032215, WALNUT_00032216,
WALNUT_00032222, WALNUT_00032246, WALNUT_00032256, WALNUT_00032269, WALNUT_00032310, WALNUT_00032316, WALNUT_00032335, WALNUT_00032343, WALNUT_00032344, WALNUT_00032349, WALNUT_00032395, WALNUT_00032398, WALNUT_00032400, WALNUT_00032416, WALNUT_00032419, WALNUT_00032431, WALNUT_00032439, WALNUT_00032497
